Pentose and glucuronate interconversions - Aurantimicrobium minutum
KEGG pathway amin00040
Organism: Aurantimicrobium minutum (Prokaryotes > Bacteria > Actinomycetota > Aurantimicrobium)
The steps and any description are KEGG's general ones. This genome's genes are matched to them by orthology.
Only part of this genome's gene assignments is listed here.
Class: Metabolism > Carbohydrate metabolism

Reactions
UDP-glucose <=> UDP-glucuronate. UDP-glucose + H2O + 2 NAD+ <=> UDP-glucuronate + 2 NADH + 2 H+ (R00286, EC 1.1.1.22). Catalysed by UDPglucose 6-dehydrogenase: AUMI_10600.
D-Xylulose <=> D-Xylulose 5-phosphate. ATP + D-Xylulose <=> ADP + D-Xylulose 5-phosphate (R01639, EC 2.7.1.17). Catalysed by xylulokinase: AUMI_10380.
D-Glucose 1-phosphate => UDP-glucose. UTP + D-Glucose 1-phosphate <=> Diphosphate + UDP-glucose (R00289, EC 2.7.7.9). Catalysed by UTP--glucose-1-phosphate uridylyltransferase: AUMI_11500.
D-Xylose <=> D-Xylulose (R01432, EC 5.3.1.5). Catalysed by xylose isomerase: AUMI_10390.
D-Ribulose 5-phosphate <=> D-Xylulose 5-phosphate (R01529, EC 5.1.3.1). Catalysed by ribulose-phosphate 3-epimerase: AUMI_15430.
